Organism: Trochodendron aralioides
Source: MapMan bin assignment (PLAZA 5.0)

Genes assigned to this bin (6):
TAR381G0195, TAR383G0501, TAR383G0652, TAR383G0818, TAR625G0262, TAR628G0261

MapMan bin: Protein homeostasis > proteolysis > cysteine-type peptidase activities > C26-class gamma-glutamyl peptidase
Identifier: 19.4.1.5
Parent bin: Protein homeostasis > proteolysis > cysteine-type peptidase activities
